MapMan bin: External stimuli response > temperature > cold response
Species: Ananas comosus
Database: MapMan bin assignment (PLAZA 5.0)
Identifier: 26.4.3
Parent bin: External stimuli response > temperature
Child terms with annotated genes: External stimuli response > temperature > cold response > cold sensor (COLD1) (1); External stimuli response > temperature > cold response > cold-responsive mRNA chaperone (CSD) (3); External stimuli response > temperature > cold response > cold-responsive protein kinase (CRPK) (2); External stimuli response > temperature > cold response > ICE-CBF cold acclimation transcriptional cascade (2)

External stimuli response > temperature > cold response > cold sensor (COLD1) (1):
- LOC109708207 (GPCR-type G protein COLD1)

External stimuli response > temperature > cold response > cold-responsive mRNA chaperone (CSD) (3):
Aco003212, Aco013130, LOC109707181

External stimuli response > temperature > cold response > cold-responsive protein kinase (CRPK) (2):
- Aco005064
- LOC109720684 (putative serine/threonine-protein kinase)

External stimuli response > temperature > cold response > ICE-CBF cold acclimation transcriptional cascade (2):
- Aco015075
- Aco022880
